Systemic lupus erythematosus - Chlorocebus sabaeus (green monkey)
KEGG pathway csab05322
Organism: Chlorocebus sabaeus (green monkey) (Eukaryotes > Animals > Mammals > Primates)
Genes are placed on KEGG's reference pathway by orthology. The organism may not use every step.
Class: Human Diseases > Immune disease

## Interactions and regulation (reference wiring, genes placed by orthology)
  Key: -> activation, -| inhibition, => induced expression, =| repressed expression, --- binding, -+- dissociation, ..> indirect effect, -/- lost interaction, ... state change.
  103224088 [IGH] group (103224088 [IGH], 103229820 [IGH], 103229828 [IGH], 103229838 [IGH], 103229839 [IGH], 103229845 [IGH], 103229849 [IGH], 103229850 [IGH], 103229864 [IGH], 103229935 [IGH], 103229939 [IGH], 103229942 [IGH], 103229943 [IGH], 103247608 [IGH]) -> the complex of C1S/103218499 [C1S] + C1QA/C1QB/C1QC + C1R
  the complex of C1S/103218499 [C1S] + C1QA/C1QB/C1QC + C1R -> the complex of C4B/103221732 [C4] + C2
  the complex of C4B/103221732 [C4] + C2 -> C3
  CD80/CD86 -> CD28
  MHC-DPB1 group (MHC-DPB1, MHC-DPA1, MHC-DOA, MHC-DMA, MHC-DMB, MHC-DOB, MHC-DQB1, MHC-DQA1, 103221700 [MHC2], 103221702 [MHC2], MHC-DRA, 103247136 [MHC2], 103247138 [MHC2], 103247148 [MHC2]) -> 103227080 [TRBV]/103227095 [TRBV]
  CD40LG -> CD40
  103224088 [IGH] group -> FCGR1A/FCGR2A/103223675 [FCGR3]

## Genes
  CTSG (103228742): cathepsin G [K01319; EC 3.4.21.20]
  ELANE (103233572): elastase, neutrophil expressed [K01327; EC 3.4.21.37]
  C1R (103218858): complement C1r [K01330; EC 3.4.21.41]
  103218499: complement C1s subcomponent [K01331; EC 3.4.21.42]
  C1S (103218857): complement C1s [K01331; EC 3.4.21.42]
  C2 (103221735): complement component 2 [K01332; EC 3.4.21.43]
  CD40 (103245053): CD40 molecule [K03160]
  CD40LG (103232640): CD40 ligand [K03161]
  C1QA (103225410): complement C1q A chain [K03986]
  C1QB (103225408): complement C1q B chain [K03987]
  C1QC (103225409): complement C1q C chain [K03988]
  C4B (103221723): complement component 4B [K03989]
  103221732: complement C4-A-like [K03989]
  C3 (103234342): complement C3 [K03990]
  C5 (103218914): complement C5 [K03994]
  C6 (103215186): complement C6 [K03995]
  C7 (103215183): complement C7 [K03996]
  C8A (103224738): complement C8 alpha chain [K03997]
  C8B (103224737): complement C8 beta chain [K03998]
  C9 (103215165): complement C9 [K04000]
  IFNG (103238673): interferon gamma [K04687]
  GRIN2A (103228072): glutamate ionotropic receptor NMDA type subunit 2A [K05209]
  GRIN2B (103218664): glutamate ionotropic receptor NMDA type subunit 2B [K05210]
  CD80 (103228228): CD80 molecule [K05412]
  CD86 (103228192): CD86 molecule [K05413]
  IL10 (103230190): interleukin 10 [K05443]
  ACTN1 (103229232): actinin alpha 1 [K05699]
  ACTN4 (103234638): actinin alpha 4 [K05699]
  103223675: low affinity immunoglobulin gamma Fc region receptor III [K06463]
  CD28 (103217686): CD28 molecule [K06470]
  FCGR2A (103223676): Fc fragment of IgG receptor IIa [K06472]
  FCGR1A (103247163): high affinity immunoglobulin gamma Fc receptor I [K06498]
  MHC-DPB1 (103221682): major histocompatibility complex, class II, DP beta 1 [K06752]
  MHC-DPA1 (103221683): major histocompatibility complex, class II, DP alpha 1 [K06752]
  MHC-DOA (103221684): major histocompatibility complex, class II, DO alpha [K06752]
  MHC-DMA (103221688): HLA class II histocompatibility antigen, DM alpha chain [K06752]
  MHC-DMB (103221689): major histocompatibility complex, class II, DM beta [K06752]
  MHC-DOB (103221695): major histocompatibility complex, class II, DO beta [K06752]
  MHC-DQB1 (103221696): major histocompatibility complex, class II, DQ beta 1 [K06752]
  MHC-DQA1 (103221698): major histocompatibility complex, class II, DQ alpha 1 [K06752]
  103221700: HLA class II histocompatibility antigen, DRB1-4 beta chain-like [K06752]
  103221702: HLA class II histocompatibility antigen, DRB1-4 beta chain [K06752]
  MHC-DRA (103221704): major histocompatibility complex, class II, DR alpha [K06752]
  103247136: HLA class II histocompatibility antigen, DP alpha 1 chain [K06752]
  103247138: HLA class II histocompatibility antigen, DP beta 1 chain-like [K06752]
  103247148: HLA class II histocompatibility antigen, DRB1-15 beta chain [K06752]
  103224088: uncharacterized LOC103224088 [K06856]
  103229820: putative V-set and immunoglobulin domain-containing-like protein IGHV4OR15-8 [K06856]
  103229828: putative V-set and immunoglobulin domain-containing-like protein IGHV4OR15-8 [K06856]
  103229838: putative V-set and immunoglobulin domain-containing-like protein IGHV4OR15-8 [K06856]
  103229839: uncharacterized LOC103229839 [K06856]
  103229845: putative V-set and immunoglobulin domain-containing-like protein IGHV4OR15-8 [K06856]
  103229849: putative V-set and immunoglobulin domain-containing-like protein IGHV4OR15-8 [K06856]
  103229850: putative V-set and immunoglobulin domain-containing-like protein IGHV4OR15-8 [K06856]
  103229864: uncharacterized LOC103229864 [K06856]
  103229935: uncharacterized LOC103229935 [K06856]
  103229939: putative V-set and immunoglobulin domain-containing-like protein IGHV4OR15-8 [K06856]
  103229942: uncharacterized LOC103229942 [K06856]
  103229943: uncharacterized LOC103229943 [K06856]
  103247608: uncharacterized LOC103247608 [K06856]
  TRIM21 (103247963): tripartite motif containing 21 [K10651; EC 2.3.2.27]
  103227080: uncharacterized LOC103227080 [K10785]
  103227095: uncharacterized LOC103227095 [K10785]
  SNRPB (103215680): small nuclear ribonucleoprotein polypeptides [K11086]
  SNRPD1 (103222666): small nuclear ribonucleoprotein D1 polypeptide [K11087]
  SNRPD3 (103223060): small nuclear ribonucleoprotein D3 polypeptide [K11088]
  RO60 (103230397): 60 kDa SS-A/Ro ribonucleoprotein [K11089]
  SSB (103217281): lupus La protein [K11090]
  MACROH2A2 (103216062): H2A histone family member Y2 [K11251]
  H2AJ (103218675): H2A histone family member J [K11251]
  H2AC17 (103221935): histone cluster 1, H2am [K11251]
  103221936: histone H2A type 1-J [K11251]
  103221939: histone H2A type 1-H-like [K11251]
  HIST1H2AL (103221943): histone cluster 1, H2al [K11251]
  103221947: histone H2A type 1 [K11251]
  H2AC12 (103221968): histone H2A type 1-H [K11251]
  H2AC11 (103221970): histone H2A type 1 [K11251]
  103221997: histone H2A type 1-D [K11251]
  103222003: histone H2A type 1 [K11251]
  H2AC6 (103222014): histone H2A type 1-C [K11251]
  H2AC1 (103222032): histone H2A type 1-A [K11251]
  H2AZ2 (103226127): H2A histone family member V [K11251]
  H2AC25 (103229950): histone cluster 3, H2a [K11251]
  H2AB1 (103232850): histone H2A-Bbd type 2/3-like [K11251]
  103232851: histone H2A-Bbd type 2/3-like [K11251]
  H2AZ1 (103236032): histone H2A.Z [K11251]
  103236164: histone H2A.Z [K11251]
  MACROH2A1 (103244568): core histone macro-H2A.1 [K11251]
  HIST2H2AC (103247168): histone cluster 2 H2A family member c [K11251]
  H2AC21 (103247169): histone cluster 2 H2A family member b [K11251]
  103247785: histone H2A type 2-A [K11251]
  H2AX (103248619): histone H2AX [K11251]
  H2BC17 (103221933): histone cluster 1, H2bo [K11252]
  103221937: histone H2B type 1-M [K11252]
  103221940: histone H2B type 1-N [K11252]
  103221948: histone H2B type 1-F/J/L [K11252]
  103221969: histone H2B type 1-J [K11252]
  H2BC12 (103221972): histone H2B type 1-K [K11252]
  103221994: histone H2B type 1 [K11252]
  103221996: histone H2B type 1-F/J/L-like [K11252]
  103221998: histone H2B type 1 [K11252]
  103222001: histone H2B type 1 [K11252]
  103222010: histone H2B type 1-like [K11252]
  H2BC5 (103222011): histone H2B type 1-M-like [K11252]
  H2BC4 (103222015): histone H2B type 1 [K11252]
  H2BC3 (103222019): histone H2B type 1-B [K11252]
  103222030: histone H2B type 1-A-like [K11252]
  H2BC1 (103222031): histone H2B type 1-A [K11252]
  H2BK1 (103227249): late histone H2B.L4-like [K11252]
  103229948: histone H2B type 3-A [K11252]
  H2BC26 (103229949): histone cluster 3, H2bb [K11252]
  103232425: histone H2B type F-M-like [K11252]
  103232427: histone H2B type F-M [K11252]
  103232429: histone H2B type W-T-like [K11252]
  103232430: histone H2B type W-T [K11252]
  103232431: histone H2B type F-M-like [K11252]
  103247165: histone H2B type 2-F [K11252]
  H2BC21 (103247167): histone cluster 2 H2B family member e [K11252]
  103215045: histone H3.3-like [K11253]
  103215048: histone H3.3 type 2-like [K11253]
  103215240: histone H3-like centromeric protein A [K11253]
  103215243: histone H3.3C-like [K11253]
  103216306: histone H3.3-like [K11253]
  103221619: histone H3.3-like [K11253]
  HIST1H3J (103221945): histone H3.1-like [K11253]
  103221946: histone H3.1 [K11253]
  103221995: histone H3.1-like [K11253]
  103222004: histone H3.1 [K11253]
  103222017: histone H3.1 [K11253]
  H4C2 (103222018): histone H3.1-like [K11253]
  103222369: uncharacterized LOC103222369 [K11253]
  103222373: uncharacterized LOC103222373 [K11253]
  103222374: uncharacterized LOC103222374 [K11253]
  H3-4 (103229954): histone cluster 3, H3 [K11253]
  103230365: histone H3.3-like [K11253]
  H3-3A (103231004): H3 histone, family 3A [K11253]
  103232061: histone H3.3-like [K11253]
  103232262: histone H3.3-like [K11253]
  H3-3B (103243033): H3 histone, family 3B [K11253]
  103247139: histone H3.3-like [K11253]
  103247166: histone H3-like [K11253]
  103247374: histone H3.3-like [K11253]
  H3C15 (103247786): histone H3 [K11253]
  H4C16 (103218674): histone cluster 4, H4 [K11254]
  103221938: histone H4-like [K11254]
  H4C9 (103221971): histone H4 [K11254]
  103221993: histone H4 [K11254]
  103222000: histone H4-like [K11254]
  103222007: histone H4 [K11254]
  103222008: histone H4 [K11254]
  H4C15 (103247796): histone H4 [K11254]
